Organism: Silicimonas algicola KC90, genome GCF_003970735.1 (Alphaproteobacteria); 17 of 23 orthologous groups of one pathway present.

- AroG2, 3-deoxy-D-arabino-heptulosonate 7-phosphate (DAHP) synthase (COG3200; EC 2.5.1.54): EF888_RS10450 (WP_109758945.1, 456 aa)
- AroB, 3-dehydroquinate synthetase (COG0337; EC 4.2.3.4): EF888_RS03420 (WP_109757939.1, 371 aa)
- AroQ, 3-dehydroquinate dehydratase (COG0757; EC 4.2.1.10): EF888_RS00145 (WP_109759295.1, 145 aa), EF888_RS08215 (WP_109759960.1, 149 aa)
- AroE, Shikimate 5-dehydrogenase (COG0169; EC 1.1.1.25): EF888_RS13035 (WP_109758180.1, 283 aa), EF888_RS21255 (WP_109759208.1, 277 aa)
- AroK, Shikimate kinase (COG0703; EC 2.7.1.71): EF888_RS03425 (WP_241239785.1, 182 aa)
- AroA, 5-enolpyruvylshikimate-3-phosphate synthase (COG0128; EC 2.5.1.19): EF888_RS04205 (WP_109757594.1, 451 aa)
- AroC, Chorismate synthase (COG0082; EC 4.2.3.5): EF888_RS00695 (WP_109760630.1, 366 aa)
- PheA, Chorismate mutase (COG1605; EC 5.4.99.5): EF888_RS02680 (WP_109757328.1, 98 aa)
- PheA2, Prephenate dehydratase (COG0077; EC 4.2.1.51): EF888_RS16420 (WP_109759787.1, 276 aa)
- TyrA, Prephenate dehydrogenase (COG0287; EC 1.3.1.12): EF888_RS03490 (WP_109757471.1, 305 aa)
- TrpE, Anthranilate/para-aminobenzoate synthases component I (COG0147): EF888_RS12590 (WP_109758261.1, 503 aa)
- PabA, Anthranilate/para-aminobenzoate synthase component II (glutamine amidotransferase) (COG0512): EF888_RS09090 (WP_109758695.1, 193 aa)
- TrpD, Anthranilate phosphoribosyltransferase glycosyltransferase domain (COG0547; EC 2.4.2.18): EF888_RS09085 (WP_109758694.1, 338 aa)
- TrpF, Phosphoribosylanthranilate isomerase (COG0135; EC 5.3.1.24): EF888_RS17355 (WP_109759608.1, 213 aa)
- TrpC, Indole-3-glycerol phosphate synthase (COG0134; EC 4.1.1.48): EF888_RS09075 (WP_109759010.1, 266 aa)
- TrpA, Tryptophan synthase alpha chain (COG0159; EC 4.2.1.20): EF888_RS16095 (WP_109759842.1, 263 aa)
- TrpB, Tryptophan synthase beta chain (COG0133; EC 4.2.1.20): EF888_RS03090 (WP_109757399.1, 409 aa)
Not found in this genome: AroGA (COG2876), AroG1 (COG0722), AroD (COG0710), AroK2 (COG1685), AroH (COG4401), TrpB2 (COG1350)

Pathway or system: Aromatic amino acid biosynthesis.
